# O-Antigen nucleotide sugar biosynthesis - Veillonella orientalis
KEGG pathway vor00541
Organism: Veillonella orientalis (Prokaryotes > Bacteria > other Bacillota > Veillonella)
Derived from the reference map by orthology, which does not show that the pathway is active here.
Class: Metabolism > Glycan biosynthesis and metabolism

## ADP-LDmanHep biosynthesis, sedoheptulose-7P => ADP-LDmanHep (module M00064, complete in this genome)
(1) Sedoheptulose 7-phosphate <=> D-glycero-beta-D-manno-Heptose 7-phosphate (R05645, EC 5.3.1.28). Catalysed by D-sedoheptulose 7-phosphate isomerase: gmhA (VEIS_10700).
(2) D-glycero-beta-D-manno-Heptose 7-phosphate => D-glycero-beta-D-manno-Heptose 1,7-bisphosphate. ATP + D-glycero-beta-D-manno-Heptose 7-phosphate <=> ADP + D-glycero-beta-D-manno-Heptose 1,7-bisphosphate (R05646, EC 2.7.1.167). Catalysed by D-beta-D-heptose 7-phosphate kinase / D-beta-D-heptose 1-phosphate adenosyltransferase: hldE (VEIS_10690).
(3) D-glycero-beta-D-manno-Heptose 1,7-bisphosphate => D-glycero-beta-D-manno-Heptose 1-phosphate. D-glycero-beta-D-manno-Heptose 1,7-bisphosphate + H2O <=> D-glycero-beta-D-manno-Heptose 1-phosphate + Orthophosphate (R05647, EC 3.1.3.82). Catalysed by D-glycero-D-manno-heptose 1,7-bisphosphate phosphatase: VEIS_10670.
(4) D-glycero-beta-D-manno-Heptose 1-phosphate => ADP-D-glycero-beta-D-manno-heptose. ATP + D-glycero-beta-D-manno-Heptose 1-phosphate <=> Diphosphate + ADP-D-glycero-beta-D-manno-heptose (R05644, EC 2.7.7.70). Catalysed by D-beta-D-heptose 7-phosphate kinase / D-beta-D-heptose 1-phosphate adenosyltransferase: hldE.
(5) ADP-D-glycero-beta-D-manno-heptose <=> ADP-L-glycero-beta-D-manno-heptose (R05176, EC 5.1.3.20). Catalysed by ADP-L-glycero-D-manno-heptose 6-epimerase: hldD (VEIS_10680).

## CMP-KDO biosynthesis, ribulose-5P => CMP-KDO (module M00063, complete in this genome)
(1) D-Ribulose 5-phosphate <=> D-Arabinose 5-phosphate. D-Arabinose 5-phosphate <=> D-Ribulose 5-phosphate (R01530, EC 5.3.1.13). Catalysed by arabinose-5-phosphate isomerase: kdsD (VEIS_12790).
(2) D-Arabinose 5-phosphate => 3-Deoxy-D-manno-octulosonate 8-phosphate. 3-Deoxy-D-manno-octulosonate 8-phosphate + Orthophosphate <=> Phosphoenolpyruvate + D-Arabinose 5-phosphate + H2O (R03254, EC 2.5.1.55). Catalysed by 2-dehydro-3-deoxyphosphooctonate aldolase (KDO 8-P synthase): kdsA (VEIS_12800).
(3) 3-Deoxy-D-manno-octulosonate 8-phosphate => 3-Deoxy-D-manno-octulosonate. 3-Deoxy-D-manno-octulosonate 8-phosphate + H2O <=> 3-Deoxy-D-manno-octulosonate + Orthophosphate (R03350, EC 3.1.3.45). Catalysed by 3-deoxy-D-manno-octulosonate 8-phosphate phosphatase (KDO 8-P phosphatase): VEIS_12780.
(4) 3-Deoxy-D-manno-octulosonate => CMP-3-deoxy-D-manno-octulosonate. CTP + 3-Deoxy-D-manno-octulosonate <=> Diphosphate + CMP-3-deoxy-D-manno-octulosonate (R03351, EC 2.7.7.38). Catalysed by 3-deoxy-manno-octulosonate cytidylyltransferase (CMP-KDO synthetase): kdsB (VEIS_12810).

## GDP-DDmanHep biosynthesis, sedoheptulose-7P => GDP-DDmanHep (module M01028, partly present)
(1) Sedoheptulose 7-phosphate <=> D-glycero-alpha-D-manno-Heptose 7-phosphate (R09769, EC 5.3.1.28). Catalysed by D-sedoheptulose 7-phosphate isomerase: gmhA.
(2) D-glycero-alpha-D-manno-Heptose 7-phosphate => D-glycero-alpha-D-manno-Heptose 1,7-bisphosphate. Reaction R09770. No gene is listed for this step.
(3) D-glycero-alpha-D-manno-Heptose 1,7-bisphosphate => D-glycero-alpha-D-manno-Heptose 1-phosphate. D-glycero-alpha-D-manno-Heptose 1,7-bisphosphate + H2O <=> D-glycero-alpha-D-manno-Heptose 1-phosphate + Orthophosphate (R09771, EC 3.1.3.83). Catalysed by D-glycero-D-manno-heptose 1,7-bisphosphate phosphatase: VEIS_10670.
(4) D-glycero-alpha-D-manno-Heptose 1-phosphate => GDP-D-glycero-alpha-D-manno-heptose. Reaction R09772. No gene is listed for this step.

## Further reactions
  UDP-glucose => UDP-glucuronate. UDP-glucose + H2O + 2 NAD+ <=> UDP-glucuronate + 2 NADH + 2 H+ (R00286, EC 1.1.1.22). Catalysed by UDPglucose 6-dehydrogenase: VEIS_11400.
  UDP-2-acetamido-4-dehydro-2,6-dideoxyglucose => UDP-2-acetamido-4-amino-2,4,6-trideoxy-D-galactose. UDP-2-acetamido-4-dehydro-2,6-dideoxyglucose + L-Glutamate <=> UDP-2-acetamido-4-amino-2,4,6-trideoxy-D-galactose + 2-Oxoglutarate (R13442, EC 2.6.1.-). Catalysed by UDP-4-amino-4,6-dideoxy-N-acetyl-beta-L-altrosamine / UDP-2-acetamido-4-dehydro-2,6-dideoxyglucose transaminase: VEIS_11510.
  UDP-N-acetyl-alpha-D-glucosamine <=> UDP-N-acetyl-D-mannosamine (R00420, EC 5.1.3.14). Catalysed by UDP-N-acetylglucosamine 2-epimerase (non-hydrolysing): VEIS_15250.
  D-Glucose 1-phosphate <=> UDP-glucose. UTP + D-Glucose 1-phosphate <=> Diphosphate + UDP-glucose (R00289, EC 2.7.7.9). Catalysed by UTP--glucose-1-phosphate uridylyltransferase: gtaB (VEIS_11750).
  N-Acetyl-alpha-D-glucosamine 1-phosphate => UDP-N-acetyl-alpha-D-glucosamine. UTP + N-Acetyl-alpha-D-glucosamine 1-phosphate <=> Diphosphate + UDP-N-acetyl-alpha-D-glucosamine (R00416, EC 2.7.7.23). Catalysed by bifunctional UDP-N-acetylglucosamine pyrophosphorylase / glucosamine-1-phosphate N-acetyltransferase: glmU (VEIS_12160).

## Modules complete in this genome
  CMP-KDO biosynthesis, ribulose-5P => CMP-KDO (M00063)
  ADP-LDmanHep biosynthesis, sedoheptulose-7P => ADP-LDmanHep (M00064)
